Tetrahydrofolate interconversion in Pinus pinaster

Class: One-carbon metabolism. Proteins placed by automatic annotation (unreviewed entries).

Member: glycine hydroxymethyltransferase (EC 2.1.2.1). Genes: mshmt (G3C8Z4), cshmt (G3C904)
  (6R)-5,10-methylene-5,6,7,8-tetrahydrofolate + glycine + H2O = (6S)-5,6,7,8-tetrahydrofolate + L-serine [RHEA:15481]
Member: methylenetetrahydrofolate reductase (NADH) (EC 1.5.1.54); methylenetetrahydrofolate reductase [NAD(P)H] (EC 1.5.1.20). Genes: mthfr (G3C900)
  (6S)-5-methyl-5,6,7,8-tetrahydrofolate + NAD(+) = (6R)-5,10-methylene-5,6,7,8-tetrahydrofolate + NADH + H(+) [RHEA:19821]
